Organism: Arabidopsis halleri
Source: PlantRegMap
Method: promoter scan with the factor's binding motif, no further support

Genes with the motif in their promoter (549):
Araha.0018s0029, Araha.0027s0002, Araha.0049s0014, Araha.0091s0013, Araha.0303s0017, Araha.0330s0008, Araha.0368s0013, Araha.0374s0005, Araha.0386s0002, Araha.0408s0005, Araha.0420s0003, Araha.0525s0004, Araha.0525s0005, Araha.0550s0007, Araha.0550s0008, Araha.0550s0018, Araha.0550s0024, Araha.0632s0013, Araha.0632s0031, Araha.0650s0017, Araha.0838s0017, Araha.0863s0012, Araha.0881s0011, Araha.0897s0009, Araha.10043s0002,
Araha.10135s0007, Araha.10136s0005, Araha.10191s0008, Araha.10219s0002, Araha.10220s0002, Araha.10220s0003, Araha.10230s0008, Araha.10230s0010, Araha.10246s0004, Araha.10424s0001, Araha.10451s0001, Araha.10461s0001, Araha.10590s0007, Araha.10683s0005, Araha.10766s0004, Araha.10781s0003, Araha.10789s0010, Araha.1084s0014, Araha.10867s0001, Araha.1089s0003, Araha.11010s0006, Araha.11010s0007, Araha.11074s0001, Araha.11201s0003, Araha.11355s0002,
Araha.11372s0002, Araha.11372s0004, Araha.1138s0005, Araha.1138s0006, Araha.11408s0002, Araha.11492s0002, Araha.11516s0004, Araha.1159s0009, Araha.11630s0014, Araha.1164s0002, Araha.11660s0006, Araha.11756s0202, Araha.11756s0236, Araha.11756s0359, Araha.11917s0007, Araha.12103s0005, Araha.12291s0006, Araha.1252s0017, Araha.12544s0002, Araha.12544s0003, Araha.12544s0005, Araha.12571s0001, Araha.12605s0002, Araha.12605s0008, Araha.12619s0006,
Araha.1261s0002, Araha.1261s0008, Araha.12666s0016, Araha.12666s0017, Araha.12666s0020, Araha.12691s0002, Araha.12691s0004, Araha.1276s0002, Araha.12776s0004, Araha.12850s0001, Araha.12970s0004, Araha.12970s0007, Araha.12988s0014, Araha.1304s0009, Araha.1304s0010, Araha.13195s0002, Araha.13195s0003, Araha.13230s0004, Araha.13266s0007, Araha.13466s0001, Araha.13525s0010, Araha.13610s0001, Araha.13696s0005, Araha.1373s0002, Araha.1373s0013,
Araha.13863s0001, Araha.1388s0003, Araha.1389s0001, Araha.13948s0003, Araha.13979s0001, Araha.1407s0021, Araha.1407s0032, Araha.1408s0001, Araha.14155s0002, Araha.1421s0006, Araha.14221s0001, Araha.14227s0011, Araha.14292s0001, Araha.1435s0006, Araha.14366s0007, Araha.14376s0008, Araha.14445s0003, Araha.14871s0002, Araha.14899s0003, Araha.14911s0003, Araha.1496s0001, Araha.15021s0001, Araha.1505s0003, Araha.15091s0004, Araha.15123s0002,
Araha.15175s0001, Araha.15395s0001, Araha.15540s0002, Araha.15627s0016, Araha.15691s0002, Araha.15732s0001, Araha.15739s0001, Araha.15831s0002, Araha.15891s0003, Araha.16057s0005, Araha.1612s0029, Araha.16313s0004, Araha.1634s0005, Araha.1635s0008, Araha.1654s0002, Araha.1657s0017, Araha.16626s0001, Araha.16626s0002, Araha.16703s0001, Araha.16776s0002, Araha.17083s0005, Araha.1735s0002, Araha.17390s0005, Araha.17461s0007, Araha.17470s0003,
Araha.17470s0004, Araha.17735s0001, Araha.17785s0001, Araha.1786s0013, Araha.18038s0004, Araha.18075s0006, Araha.18284s0001, Araha.18319s0003, Araha.18361s0001, Araha.18435s0001, Araha.18444s0001, Araha.18479s0017, Araha.18479s0019, Araha.18696s0007, Araha.18829s0001, Araha.18845s0001, Araha.18846s0005, Araha.18939s0003, Araha.1895s0001, Araha.19066s0002, Araha.1906s0011, Araha.1918s0003, Araha.19506s0001, Araha.1971s0012, Araha.20073s0007,
Araha.2017s0005, Araha.20181s0001, Araha.20765s0002, Araha.20800s0005, Araha.20846s0010, Araha.2084s0007, Araha.21010s0012, Araha.2112s0002, Araha.2112s0003, Araha.2112s0004, Araha.21152s0004, Araha.2125s0005, Araha.21305s0009, Araha.2138s0008, Araha.21581s0002, Araha.2161s0003, Araha.2163s0006, Araha.21679s0010, Araha.21828s0001, Araha.21908s0006, Araha.22000s0004, Araha.2211s0003, Araha.22287s0007, Araha.22349s0002, Araha.22422s0001,
Araha.2250s0002, Araha.22749s0003, Araha.22789s0001, Araha.2296s0008, Araha.2296s0014, Araha.2296s0015, Araha.23250s0002, Araha.23344s0001, Araha.23368s0008, Araha.23444s0013, Araha.23599s0006, Araha.23701s0003, Araha.2389s0020, Araha.24043s0001, Araha.24293s0001, Araha.2449s0014, Araha.24682s0003, Araha.2474s0028, Araha.24789s0008, Araha.24867s0012, Araha.24867s0019, Araha.24948s0002, Araha.2504s0013, Araha.25099s0007, Araha.2521s0009,
Araha.25299s0009, Araha.25362s0001, Araha.2541s0012, Araha.2541s0013, Araha.2549s0008, Araha.25676s0014, Araha.25759s0001, Araha.2584s0009, Araha.2584s0014, Araha.2597s0006, Araha.2597s0007, Araha.2597s0018, Araha.25996s0001, Araha.26183s0001, Araha.2637s0023, Araha.2660s0010, Araha.2699s0015, Araha.2716s0005, Araha.2717s0007, Araha.27186s0001, Araha.27426s0002, Araha.27544s0006, Araha.2756s0003, Araha.27578s0001, Araha.27704s0001,
Araha.2773s0003, Araha.2773s0009, Araha.27788s0005, Araha.2792s0002, Araha.27966s0001, Araha.27996s0004, Araha.27996s0005, Araha.2816s0005, Araha.28176s0001, Araha.2817s0002, Araha.2822s0003, Araha.28457s0002, Araha.2866s0010, Araha.28706s0003, Araha.28819s0002, Araha.29100s0003, Araha.29128s0005, Araha.29284s0003, Araha.29452s0002, Araha.30022s0002, Araha.30022s0003, Araha.3012s0004, Araha.3018s0002, Araha.3034s0028, Araha.30351s0003,
Araha.30517s0001, Araha.3067s0005, Araha.30867s0004, Araha.3091s0002, Araha.3093s0025, Araha.3093s0026, Araha.3105s0047, Araha.31136s0005, Araha.31350s0005, Araha.31413s0001, Araha.3147s0009, Araha.31626s0001, Araha.31765s0001, Araha.3179s0010, Araha.3199s0021, Araha.3199s0022, Araha.3205s0031, Araha.3226s0002, Araha.3282s0008, Araha.3284s0008, Araha.3287s0016, Araha.3287s0017, Araha.33151s0001, Araha.3331s0004, Araha.33597s0001,
Araha.3362s0014, Araha.3362s0032, Araha.33728s0002, Araha.3405s0003, Araha.3417s0004, Araha.34230s0006, Araha.3425s0002, Araha.34499s0001, Araha.3451s0014, Araha.34620s0001, Araha.3499s0005, Araha.3515s0001, Araha.35193s0002, Araha.35362s0002, Araha.35580s0002, Araha.35918s0001, Araha.3595s0002, Araha.35975s0002, Araha.35975s0004, Araha.36079s0001, Araha.36079s0003, Araha.3612s0001, Araha.36297s0002, Araha.37122s0001, Araha.37560s0005,
Araha.3761s0007, Araha.3772s0001, Araha.37877s0001, Araha.3806s0001, Araha.3806s0004, Araha.3811s0002, Araha.38299s0002, Araha.3835s0001, Araha.38516s0001, Araha.38521s0002, Araha.38521s0003, Araha.38650s0002, Araha.38650s0008, Araha.3868s0013, Araha.39191s0001, Araha.3931s0004, Araha.40054s0003, Araha.4027s0008, Araha.4041s0001, Araha.40655s0001, Araha.40978s0001, Araha.41031s0001, Araha.4168s0006, Araha.4168s0007, Araha.4168s0013,
Araha.41697s0001, Araha.41812s0006, Araha.4197s0021, Araha.42136s0004, Araha.4221s0001, Araha.4229s0005, Araha.4235s0003, Araha.4235s0017, Araha.4249s0013, Araha.4249s0018, Araha.42531s0001, Araha.4260s0002, Araha.4285s0006, Araha.43227s0003, Araha.4353s0017, Araha.43826s0001, Araha.43826s0002, Araha.43842s0001, Araha.43982s0002, Araha.4414s0002, Araha.4414s0003, Araha.4425s0025, Araha.4425s0026, Araha.4425s0028, Araha.4507s0004,
Araha.4507s0006, Araha.4508s0001, Araha.45289s0002, Araha.4532s0002, Araha.4538s0001, Araha.45621s0001, Araha.46068s0001, Araha.4685s0005, Araha.47042s0002, Araha.4706s0018, Araha.4706s0019, Araha.4706s0028, Araha.4706s0029, Araha.4737s0005, Araha.4747s0010, Araha.4747s0016, Araha.4765s0004, Araha.47829s0001, Araha.47979s0001, Araha.4802s0004, Araha.48111s0001, Araha.4830s0002, Araha.48377s0001, Araha.4860s0015, Araha.4860s0016,
Araha.4866s0001, Araha.4881s0008, Araha.4917s0002, Araha.5004s0008, Araha.5007s0006, Araha.5007s0007, Araha.50307s0002, Araha.5052s0006, Araha.50740s0001, Araha.50900s0001, Araha.5131s0009, Araha.51484s0001, Araha.5150s0002, Araha.5150s0008, Araha.51965s0001, Araha.5235s0001, Araha.52381s0001, Araha.52433s0002, Araha.53095s0002, Araha.53526s0001, Araha.5365s0006, Araha.5366s0017, Araha.5367s0003, Araha.5389s0001, Araha.54754s0001,
Araha.5509s0005, Araha.5509s0006, Araha.5556s0002, Araha.55677s0001, Araha.55974s0001, Araha.5597s0010, Araha.5644s0004, Araha.56668s0002, Araha.56668s0005, Araha.56889s0001, Araha.5702s0001, Araha.5715s0013, Araha.57301s0001, Araha.5785s0005, Araha.5789s0004, Araha.5821s0010, Araha.5856s0002, Araha.5857s0001, Araha.5865s0003, Araha.5892s0003, Araha.5900s0002, Araha.60079s0002, Araha.6040s0005, Araha.6061s0004, Araha.60889s0003,
Araha.61402s0002, Araha.61506s0001, Araha.61646s0001, Araha.6174s0018, Araha.6174s0021, Araha.6174s0028, Araha.62396s0001, Araha.62780s0001, Araha.6310s0007, Araha.6317s0001, Araha.6396s0001, Araha.6410s0001, Araha.6551s0005, Araha.6605s0001, Araha.6616s0004, Araha.66739s0003, Araha.6699s0016, Araha.6699s0017, Araha.67126s0002, Araha.67286s0001, Araha.6793s0002, Araha.6793s0003, Araha.6793s0005, Araha.67978s0002, Araha.67978s0003,
Araha.6837s0002, Araha.6837s0004, Araha.69001s0002, Araha.69001s0004, Araha.6915s0005, Araha.6928s0004, Araha.69440s0002, Araha.69492s0001, Araha.7025s0004, Araha.7109s0005, Araha.71256s0001, Araha.7189s0002, Araha.72070s0001, Araha.7212s0002, Araha.7212s0004, Araha.7226s0004, Araha.72336s0001, Araha.72494s0001, Araha.7395s0007, Araha.7423s0002, Araha.7517s0009, Araha.7538s0004, Araha.7538s0005, Araha.7562s0014, Araha.7578s0004,
Araha.7614s0002, Araha.7622s0001, Araha.7640s0005, Araha.7683s0002, Araha.7743s0006, Araha.7834s0008, Araha.7834s0015, Araha.7837s0004, Araha.7837s0008, Araha.7837s0022, Araha.7876s0001, Araha.7900s0010, Araha.7955s0007, Araha.8052s0002, Araha.8060s0003, Araha.8073s0001, Araha.8175s0014, Araha.8200s0005, Araha.8306s0016, Araha.8337s0001, Araha.8367s0007, Araha.8413s0004, Araha.8488s0008, Araha.8600s0007, Araha.8636s0002,
Araha.8636s0003, Araha.8674s0005, Araha.8755s0011, Araha.8789s0003, Araha.8818s0007, Araha.8830s0005, Araha.8832s0002, Araha.8967s0001, Araha.9006s0002, Araha.9089s0008, Araha.9118s0006, Araha.9118s0008, Araha.9140s0003, Araha.9140s0004, Araha.9181s0001, Araha.9346s0001, Araha.9369s0006, Araha.9474s0006, Araha.9544s0006, Araha.9614s0006, Araha.9764s0005, Araha.9764s0006, Araha.9823s0001, Araha.9960s0002

Regulon: Araha.1138s0030 targets
